Androgen receptor network in prostate cancer
Rattus norvegicus pathway, WikiPathways WP2263
This pathway was inferred from Homo sapiens pathway WP2263.gpml (WP2263_r140881) with a 91.0% conversion rate.
Classified as: cancer pathway; prostate cancer pathway; prostate cancer

The androgen receptor (AR), also known as NR3C4 (nuclear receptor subfamily 3, group C, member 4), is a type of nuclear receptor that is activated by binding either of the androgenic hormones, testosterone, or dihydrotestosterone in the cytoplasm and then translocating into the nucleus. The main function of the androgen receptor is as a DNA-binding transcription factor that regulates gene expression. The AR is important for therapeutic target in prostate cancer, thus many different inhibitors have been developed, primarily targeting the ligand binding domain of the protein, while inhibitors that target the N-terminal domain of the protein are still under development. Description source: Wikipedia

Steps of the pathway (the order is not curated; it follows the arrows of the diagram):
1. Ar leads to Ar [nucleus]
2. Ar [nucleus] -> TMPRSS2 [nucleus] (transcription/translation) (dashed line; AR Activated Transcription)
3. Ar [nucleus] -> Fkbp5 [nucleus] (transcription/translation) (dashed line; AR Activated Transcription)
4. Ar [nucleus] -> KLK3 [nucleus] (transcription/translation) (dashed line; AR Activated Transcription)
5. Ar [nucleus] -> KLK2 [nucleus] (transcription/translation) (dashed line; AR Activated Transcription)
6. Ar [nucleus] -> Ndrg1 [nucleus] (transcription/translation) (dashed line; AR Activated Transcription)
7. Ar [nucleus] -> Abcc4 [nucleus] (transcription/translation) (dashed line; AR Activated Transcription)
8. TMPRSS2 [nucleus] -- Erg [nucleus] (Dashed line here to indicate fusion partner)
9. TMPRSS2 [nucleus] -- Etv4 [nucleus] (Dashed line here to indicate fusion partner)
10. Pik3ca leads to Akt1 (inhibited by Gab1, PTEN)
11. Akt1 stimulates ASK1
12. Akt1 inhibits Tsc1
13. Akt1 stimulates Mdm2 [nucleus]
14. Tsc1 binds Tsc2
15. Tsc2 inhibits Rheb
16. Rheb stimulates Mtor
17. Mtor binds Rptor
18. Mtor binds Rictor
19. Rptor modifies Rptor (PHOSPHORYLATION)
20. Rptor modifies Eif4ebp1 (PHOSPHORYLATION)
21. Eif4ebp1 binds AC135142.1 (Eif4e1b)
22. AC135142.1 (Eif4e1b) stimulates Translation
23. Translation leads to Myc [nucleus]
24. Translation leads to Ccnd1
25. Myc [nucleus] -> Eif4ebp1 [nucleus] (transcription/translation)
26. Eif4ebp1 [nucleus] -> Eif4ebp1 (transcription/translation)
27. Ccnd1 -- Cdk4 [nucleus]
28. Cdk4 [nucleus] inhibits Rb1 [nucleus]
29. Rb1 [nucleus] inhibits Necab3 [nucleus]
30. Rictor stimulates Akt1
31. Mdm2 [nucleus] stimulates Tp53 [nucleus]
32. Tp53 [nucleus] stimulates PTEN
33. Tp53 [nucleus] stimulates Mdm2 [nucleus]
34. Tp53 [nucleus] stimulates Cdkn1a
35. Cdkn1a inhibits Cdk4 [nucleus]
36. Cdkn1a inhibits Cdk2
37. Cdkn1a inhibits Cdk1
38. Cholesterol leads to Pregnenolone
39. Pregnenolone leads to Progesterone (catalysed by Hsd3b1)
40. Pregnenolone leads to 17-alpha-OH-Pregnenolone (catalysed by Cyp17a1)
41. Progesterone leads to [Mineralocortocoid synthesis]
42. Progesterone leads to 17-alpha-OH-Progesterone (catalysed by Cyp17a1)
43. 17-alpha-OH-Progesterone leads to [Glucocortocoid synthesis]
44. 17-alpha-OH-Progesterone leads to Androstenedione (catalysed by Hydroxyprogesterone aldolase)
45. Androstenedione leads to Estrone (catalysed by Cpn1)
46. Estrone <-> Estradiol (catalysed by ** (Hsd17b7, Hsd17b4, Hsd17b2, Hsd17b3, Hsd17b1))
47. 17-alpha-OH-Pregnenolone leads to 17-alpha-OH-Progesterone (catalysed by Hsd3b1)
48. 17-alpha-OH-Pregnenolone leads to dehydroepiandrosterone (catalysed by Hydroxyprogesterone aldolase)
49. dehydroepiandrosterone leads to Androstenedione (catalysed by * (Hsd3b1))
50. dehydroepiandrosterone leads to Androstenediol
51. Androstenediol leads to Testosterone (catalysed by * (Hsd3b1))
52. Testosterone <-> Androstenedione (catalysed by Hsd3b1)
53. Testosterone stimulates Ar
54. Testosterone leads to Estradiol (catalysed by Cpn1)
55. Testosterone leads to Dihydrotestosterone (catalysed by F13b)
56. Dihydrotestosterone stimulates Ar
57. Mir21 inhibits PTEN (PMID 21544242)
58. Met acts on the receptor Hgf
59. Gab1 leads to Crk
60. Gab1 leads to Crkl
61. Crk leads to Map4k1
62. Map4k1 leads to Mapk8
63. Mapk8 leads to Transcription
64. Transcription leads to Anoikis
65. Crkl leads to Map4k1
66. Crkl leads to Rapgef1
67. Crkl leads to DOCK1
68. Rapgef1 leads to RAP1A
69. DOCK1 leads to RAC1 pathway
70. Ptpn11 leads to AABR07039356.1 (Hrasl1)
71. AABR07039356.1 (Hrasl1) leads to Raf1
72. Raf1 leads to (Map2k1, Map2k2)
73. (Map2k1, Map2k2) leads to (Mapk1, MAPK3)
74. (Mapk1, MAPK3) leads to (Fos, Jun)
75. (Mapk1, MAPK3) leads to Elk1
76. (Fos, Jun) leads to Transcription of COX2
77. Transcription of COX2 leads to Anoikis
78. Elk1 leads to Transcription
79. (RAP1A, RAP1B) leads to (Mapk1, MAPK3)
80. RAP1B leads to CDC42 pathway
81. Pak1 inhibits Anoikis
82. Spink1 [nucleus] leads to Spink1
83. Myc [nucleus] -> Myc [nucleus] (transcription/translation)
84. Mapk14 [nucleus] stimulates Myc [nucleus]
85. Foxa1 [nucleus] -- Ar [nucleus]
86. Sp1 [nucleus] -- Ar [nucleus]
87. Mir21 [nucleus] inhibits Arid1a:Arid1b:Smarca4:Smarcc1:Smarcc2:Smarcd1:Smarcd2:Smarcd3:Actl6a:Actl6b complex (PMID 21317927)
88. Atm [nucleus] stimulates Tp53 [nucleus]
89. Atm [nucleus] stimulates Brca1 [nucleus]
90. Atm [nucleus] stimulates Prkdc [nucleus]
91. Atm [nucleus] stimulates Chek2 [nucleus]
92. Brca1 [nucleus] stimulates Arid1a:Arid1b:Smarca4:Smarcc1:Smarcc2:Smarcd1:Smarcd2:Smarcd3:Actl6a:Actl6b complex
93. Brca1 [nucleus] binds Tp53 [nucleus]
94. Brca1 [nucleus] stimulates (Bard1, Brca1)
95. Brca1 [nucleus] stimulates Necab3 [nucleus]
96. Brca1 [nucleus] stimulates Atf1 [nucleus]
97. Brca1 [nucleus] stimulates Rb1 [nucleus]
98. Brca1 [nucleus] stimulates Chek1 [nucleus]
99. Brca1 [nucleus] stimulates OCT1
100. Brca1 [nucleus] inhibits Cdc25b
101. Brca1 [nucleus] stimulates Stat4
102. Brca1 [nucleus] modifies BACH1
103. Brca1 [nucleus] stimulates Plk1
104. Brca1 [nucleus] stimulates (Rad50, Msh6, Blm, Q8NBS1, Mre11, Msh2)
105. Chek1 [nucleus] stimulates Tp53 [nucleus]
106. Chek1 [nucleus] inhibits Cdc25a
107. Chek1 [nucleus] inhibits Cdc25b
108. Chek2 [nucleus] stimulates Tp53 [nucleus]
109. CDKN2A [nucleus] inhibits Mdm2 [nucleus]
110. Bad inhibits Bcl2
111. Bcl2 inhibits AC095278.1 (Bax-ps2)
112. Bcl2 stimulates Mmp1
113. Smad2 [nucleus] stimulates Necab3 [nucleus]
114. Jak1 [nucleus] stimulates Pik3ca
115. (PUMA, Noxa1) inhibits Bcl2
116. Smad3 [nucleus] stimulates Cdkn1a
117. Smad3 [nucleus] stimulates Cdkn1b
118. Smad3 [nucleus] stimulates Cdkn2b
119. Atr [nucleus] stimulates Chek1 [nucleus]
120. Casp8 stimulates Casp3
121. Casp9 stimulates Casp3

Also drawn, without a connecting line: Spry1; Spry2; Sos1; Grb2; Pxn; Ptk2b; Rasa1; Stat3

Gene products (116): Mir21, Myc, Foxa1, Spink1, Fkbp5, Tsc1, Spry1, Ar, Hsd3b1, Cyp17a1, Hsd17b7, F13b, Hsd17b4, Cpn1, Hsd17b2, Hsd17b3, Hsd17b1, Rad50, Msh6, Cdkn2a, Cdk1, Mapk14, Atf1, Arid1a, Brca1, Casp8, Plk1, Atr, Bard1, Casp9, Cdc25b, Rb1, Smad3, Noxa1, Blm, Cdk4, Mre11, Stat4, Cdc25a, Bcl2, Akt1, Casp3, Bach1, Tp53, Chek2, Cdkn2b, Jak1, Cdkn1b, Msh2, Bax-ps2, Pik3ca, Prkdc, Chek1, Mmp1, Cdk2, Bad, Atm, Smad2, Necab3, Mdm2, Cdkn1a, Tmprss2, KLK3, KLK2, Ndrg1, Abcc4, Erg, Etv4, Sp1, Arid1b, Smarca4, Smarcc1, Smarcc2, Smarcd1, Smarcd2, Smarcd3, Actl6a, Actl6b, Map2k1, Map4k1, Stat3, Hgf, RAP1A, Ptpn11, Pten, Map2k2, Mapk1, Crkl, Hrasl1, Fos, Dock1, Pxn, Rapgef1, Raf1, Sos1, Met, Jun, Ptk2b, Pak1, Elk1, Mapk8, Crk, Gab1, RAP1B, Rasa1, Grb2, MAPK3, Tsc2, Rheb, Mtor, Rictor, Rptor, Eif4ebp1, Eif4e1b, Ccnd1, Spry2

Small molecules: 17-alpha-OH-Progesterone (HMDB0000374), Dihydrotestosterone (HMDB0002961), Androstenedione (CAS 63-05-8), Progesterone (CAS 57-83-0), Estradiol (CAS 57-91-0), Testosterone (CAS 58-22-0), Estrone (CAS 53-16-7), Androstenediol (HMDB0005849), dehydroepiandrosterone (CAS 53-43-0), Pregnenolone (CAS 145-13-1), 17-alpha-OH-Pregnenolone (HMDB0000363), Cholesterol (CAS 57-88-5)

Linked pathways: Glucocortocoid synthesis; Mineralocortocoid synthesis
Diagram labels: Changes in cytoskeleton and cell mobility; AP-1; AKT pathway; RHO pathway; SWI / SNF; Apoptotic pathways; p14; * 3-beta-OH-delta-steroid DH & steroid isomerase =; ** Estradiol-17-beta DH = DHB; BASC complex
Notes on components:
- Foxa1: DNA licensing factor for AR. Frequently occupies regions in enhancers with DNA recognition elements close to AR ARE
- Spink1: From Entrez Gene: The protein encoded by this gene is a trypsin inhibitor, which is secreted from pancreatic acinar cells into pancreatic juice. It is thought to function in the prevention of trypsin-catalyzed premature activation of zymogens within the pancreas and the pancreatic duct. Mutations in this gene are associated with hereditary pancreatitis and tropical calcific pancreatitis
- Spink1: Association with Prostate Cancer - Chinnaiyan Lab Cancer Cell Paper - ETS gene fusions have been characterized in a majority of prostate cancers; however, the key molecular alterations in ETS-negative cancers are unclear. Here we used an outlier meta-analysis (meta-COPA) to identify SPINK1 outlier expression exclusively in a subset of ETS rearrangement-negative cancers (∼10% of total cases). We validated the mutual exclusivity of SPINK1 expression and ETS fusion status, demonstrated that SPINK1 outlier expression can be detected noninvasively in urine, and observed that SPINK1 outlier expression is an independent predictor of biochemical recurrence after resection. We identified the aggressive 22RV1 cell line as a SPINK1 outlier expression model and demonstrate that SPINK1 knockdown in 22RV1 attenuates invasion, suggesting a functional role in ETS rearrangement-negative prostate cancers.
- Cpn1: "Steroid-19-Hydroxylase" originally
- CDKN2A: "p14" originally
- Mapk14: "p38" originally
- Brca1: Phosphorylated
- Chek2: Phosphrylated
- Cdkn2b: "p15" originally
- Cdkn1b: "p27" originally
- Pik3ca: "p13K" originally
- Smad2: Tumor supressor
- Cdkn1a: "p21" originally
- Erg: Fusion partner with TMPRSS2 in about 40% of prostate cancers
- Etv4: Fusion partner with TMPRSS2 in about 40% of prostate cancers
- Sp1: DNA licensing factor for AR. Frequently occupies regions in enhancers with DNA recognition elements close to AR ARE
- DOCK1: Interim Symbol: Dock1 predicted and Name: dedicator of cyto-kinesis 1 (predicted)
- Sos1: Son of sevenless homolog 1 (Drosophila) (predicted)
- Eif4ebp1: From Entrez Gene: The protein encoded by this gene is a trypsin inhibitor, which is secreted from pancreatic acinar cells into pancreatic juice. It is thought to function in the prevention of trypsin-catalyzed premature activation of zymogens within the pancreas and the pancreatic duct. Mutations in this gene are associated with hereditary pancreatitis and tropical calcific pancreatitis
- Eif4ebp1: Association with Prostate Cancer - Chinnaiyan Lab Cancer Cell Paper - ETS gene fusions have been characterized in a majority of prostate cancers; however, the key molecular alterations in ETS-negative cancers are unclear. Here we used an outlier meta-analysis (meta-COPA) to identify SPINK1 outlier expression exclusively in a subset of ETS rearrangement-negative cancers (∼10% of total cases). We validated the mutual exclusivity of SPINK1 expression and ETS fusion status, demonstrated that SPINK1 outlier expression can be detected noninvasively in urine, and observed that SPINK1 outlier expression is an independent predictor of biochemical recurrence after resection. We identified the aggressive 22RV1 cell line as a SPINK1 outlier expression model and demonstrate that SPINK1 knockdown in 22RV1 attenuates invasion, suggesting a functional role in ETS rearrangement-negative prostate cancers.
Literature for components:
- Spink1: PMID 18538735
- Eif4ebp1: PMID 18538735
References:
- Tomlins SA et al. (2008) The role of SPINK1 in ETS rearrangement-negative prostate cancers. Cancer Cell. PMID 18538735
- Liu LZ et al. (2011) MiR-21 induced angiogenesis through AKT and ERK activation and HIF-1α expression. PLoS One. PMID 21544242
- Schramedei K et al. (2011) MicroRNA-21 targets tumor suppressor genes ANP32A and SMARCA4. Oncogene. PMID 21317927